Organism: Homo sapiens

Predicted complexes listed under this subunit:
1. NPTXR, [this subunit] [hu.MAP3]
2. [this subunit], CLEC4F [hu.MAP3]
3. [this subunit], UBASH3B [hu.MAP3]
4. [this subunit], CLEC4F, CYB5D2 [hu.MAP3]
5. [this subunit], CYB5D2 [hu.MAP2, hu.MAP3]
6. NPTXR, FGF19, [this subunit], NPTX1 [hu.MAP3]
7. NPTXR, FGF19, [this subunit], NPTX1, CLEC4F, COL26A1 [hu.MAP3]

Subunit: NPTX2